One subsystem of EMBL GEMs Asticcacaulis excentricus CB 48, a genome-scale metabolic model of Asticcacaulis excentricus CB 48: 14 reactions and 11 genes.
The model file names no subsystems; reactions are grouped by the subsystem or pathway that their identifiers have in BiGG, VMH, KEGG or MetaCyc, so a group may be only a fragment of its pathway.

reaction | equation | compartment | EC | gene rule | PMID
Adenosylhomocysteinase | S-Adenosyl-L-homocysteine + H2O <=> Adenosine + L-Homocysteine | cytosol | 3.3.1.1 | WP_041659242.1 | -
Methionine synthase | 5-Methyltetrahydrofolate + L-Homocysteine => H+ + L-Methionine + 5,6,7,8-Tetrahydrofolate | cytosol | 2.1.1.13 | WP_013479352.1 | -
Methionine adenosyltransferase | ATP + H2O + L-Methionine => S-Adenosyl-L-methionine + Phosphate + Diphosphate | cytosol | 2.5.1.6 | WP_013477707.1 | -
Methionine oxidation (spontaneous) | Hydrogen peroxide + L-Methionine => H2O + L-Methionine Sulfoxide | cytosol | - | none (spontaneous) | -
L-methionine-S-oxide reductase | L-Methionine Sulfoxide + Reduced thioredoxin => H2O + L-Methionine + Oxidized thioredoxin | cytosol | 1.8.4.14 | WP_013477620.1 and WP_013479967.1 | -
Methionine oxidation 2 (spontaneous) | Hydrogen peroxide + L-Methionine => H2O + L-methionine-R-sulfoxide | cytosol | - | none (spontaneous) | -
L-methionine-R-sulfoxide reductase | L-methionine-R-sulfoxide + Reduced thioredoxin => H2O + L-Methionine + Oxidized thioredoxin | cytosol | 1.8.4.14 | WP_013477620.1 and WP_013479586.1 | -
METS | 5-Methyltetrahydrofolate + L-Homocysteine => L-Methionine + 5,6,7,8-Tetrahydrofolate | cytosol | 2.1.1.13 | WP_013479352.1 | -
S-adenosylhomocysteine nucleosidase | S-Adenosyl-L-homocysteine + H2O => Adenine + S-Ribosyl-L-homocysteine | cytosol | 3.2.2.9 | WP_013479435.1 | -
Homoserine O trans acetylase | Acetyl-CoA + L-Homoserine <=> CoA + O Acetyl L homoserine | cytosol | 2.3.1.31 | WP_013478676.1 | -
O acetylhomoserine  thiol  lyase | Hydrogen sulfide + O Acetyl L homoserine => Acetate + H+ + L-Homocysteine | cytosol | 2.5.1.49 | WP_013478553.1 | -
Homoserine O-succinyltransferase | L-Homoserine + Succinyl-CoA => CoA + O-Succinyl-L-homoserine | cytosol | 2.3.1.46 | - | -
O-succinylhomoserine lyase (L-cysteine) | L-Cysteine + O-Succinyl-L-homoserine => L-Cystathionine + H+ + Succinate | cytosol | 2.5.1.48 | WP_013478675.1 | -
Cystathionine b-lyase | L-Cystathionine + H2O => L-Homocysteine + Ammonium + Pyruvate | cytosol | 4.4.1.8 | WP_013479152.1 | -

Subsystem: Methionine Metabolism